RNA biosynthesis > RNA polymerase II-dependent transcription > transcription co-activation > MEDIATOR complex > head module > component MED22
Solanum tuberosum, MapMan bin assignment (PLAZA 5.0)

Identifier: 15.3.4.4.1.8
Parent bin: RNA biosynthesis > RNA polymerase II-dependent transcription > transcription co-activation > MEDIATOR complex > head module

Genes assigned to this bin (1):
- LOC102603738 (mediator of RNA polymerase II transcription subunit 22a-like)
